Riboflavin metabolism in Sungouiella intermedia
Subsystem of Candida_intermedia (sint-GEM), a genome-scale metabolic model of Sungouiella intermedia. It holds 12 reactions and 9 genes.

- D-ribulose 5-phosphate → 2-hydroxy-3-oxobutyl phosphate + formate + H+ in the cytoplasm. 3,4-dihydroxy-2-butanone-4-phosphate synthase (EC 4.1.99.12), encoded by YDR487C [Candida_intermedia@Seq_448]. PMID 12595523.
- 2-hydroxy-3-oxobutyl phosphate + 5-amino-6-(D-ribitylamino)uracil → 6,7-dimethyl-8-(1-D-ribityl)lumazine + 2 H2O + phosphate in the cytoplasm. riboflavin synthase (EC 2.5.1.78), encoded by YOL143C [Candida_intermedia@Seq_3985].
- 2 6,7-dimethyl-8-(1-D-ribityl)lumazine → 5-amino-6-(D-ribitylamino)uracil + riboflavin in the cytoplasm. riboflavin synthase (EC 2.5.1.9), encoded by YBR256C [Candida_intermedia@Seq_1337].
- ATP + riboflavin → ADP + FMN + H+ in the cytoplasm. riboflavin kinase (EC 2.7.1.26), encoded by YDR236C [Candida_intermedia@Seq_4779].
- ATP + FMN + H+ → diphosphate + FAD in the cytoplasm. FMN adenylyltransferase (EC 2.7.7.2), encoded by YDL045C [Candida_intermedia@Seq_2282].
- FMN + H2O → phosphate + riboflavin in the extracellular. acid phosphatase (secreted) (EC 3.1.3.2), encoded by YDL024C [Candida_intermedia@Seq_260]. PMID 13405892.
- GTP + 3 H2O → 2,5-diamino-4-hydroxy-6-(5-phosphoribosylamino)pyrimidine + diphosphate + formate + 2 H+ in the cytoplasm. GTP cyclohydrolase II (EC 3.5.4.25), encoded by YBL033C [Candida_intermedia@Seq_2702].
- 2,5-diamino-4-hydroxy-6-(5-phosphoribosylamino)pyrimidine + H+ + NADPH → 2,5-diamino-6-(5-phosphono)ribitylamino-4(3H)-pyrimidinone + NADP(+) in the cytoplasm. 2,5-diamino-6-ribosylamino-4(3H)-pyrimidinone 5'-phosphate reductase (NADPH) (EC 1.1.1.302), encoded by YBR153W [Candida_intermedia@Seq_5427]. PMID 9068650.
- 2,5-diamino-6-(5-phosphono)ribitylamino-4(3H)-pyrimidinone + H+ + H2O → 5-amino-6-(5-phosphoribitylamino)uracil + ammonium in the cytoplasm. 2,5-diamino-6-ribitylamino-4(3H)-pyrimidinone 5'-phosphate deaminase (EC 3.5.4.26, 5.4.99.28), encoded by YOL066C [Candida_intermedia@Seq_315]. PMID 9068650.
- ATP + riboflavin → ADP + FMN + H+ in the mitochondrion. riboflavin kinase (EC 2.7.1.26), encoded by YDR236C [Candida_intermedia@Seq_4779].
- 2 H2O + TDP → H+ + 2 phosphate + thiamine in the extracellular. thiamin diphosphatase (EC 3.1.3.2), encoded by YDL024C [Candida_intermedia@Seq_260].
- H2O + TMP → phosphate + thiamine in the extracellular. thiamin phosphatase (EC 3.1.3.2), encoded by YDL024C [Candida_intermedia@Seq_260].

Genes: YOL066C, YBR153W, YDR487C, YDL024C, YDL045C, YBL033C, YDR236C, YOL143C, YBR256C